Porphyrin metabolism - Pseudomonas alvandae SWRI17
KEGG pathway palv00860
Organism: Pseudomonas alvandae SWRI17 (Prokaryotes > Bacteria > other Gammaproteobacteria > Pseudomonas)
Genes are placed on KEGG's reference pathway by orthology. The organism may not use every step.
Class: Metabolism > Metabolism of cofactors and vitamins

Porphyrins are a group of chemical compounds with the backbone ring structure consisting of four linked pyrrole units. Metal complexes of porphyrins, as well as those of corrinoids with the one-carbon shorter ring structure, play important biological roles. They include iron-containing heme, magnesium-containing chlorophyll, nickel-containing coenzyme F430 and cobalt-containing cobamide (such as vitamin B12 coenzyme) as shown in this map.

Cobalamin biosynthesis, cobyrinate a,c-diamide => cobalamin (module M00122, complete in this genome):
(1) Cob(II)yrinate a,c diamide => Adenosyl cobyrinate a,c diamide. 2 ATP + 2 Cob(II)yrinate a,c diamide + [Reduced NADPH---hemoprotein reductase] <=> 2 Triphosphate + 2 Adenosyl cobyrinate a,c diamide + [Oxidized NADPH---hemoprotein reductase] (R12184, EC 2.5.1.17). Catalysed by cob(I)alamin adenosyltransferase: KSS97_06975; cob(I)alamin adenosyltransferase: cobO (KSS97_08055).
(2) Adenosyl cobyrinate a,c diamide => Adenosyl cobyrinate hexaamide. Adenosyl cobyrinate a,c diamide + 4 L-Glutamine + 4 ATP + 4 H2O <=> Adenosyl cobyrinate hexaamide + 4 L-Glutamate + 4 Orthophosphate + 4 ADP (R05225, EC 6.3.5.10). Catalysed by adenosylcobyric acid synthase: KSS97_08080.
(3) Adenosyl cobyrinate hexaamide => Adenosyl cobinamide. ATP + Adenosyl cobyrinate hexaamide + (R)-1-Aminopropan-2-ol <=> ADP + Orthophosphate + Adenosyl cobinamide (R07302, EC 6.3.1.10). Catalysed by cobalamin biosynthesis protein CobC: cobD (KSS97_08075); adenosylcobinamide-phosphate synthase: cbiB (KSS97_08070).
(4) Adenosyl cobinamide => Adenosyl cobinamide phosphate. Adenosyl cobinamide + ATP <=> Adenosyl cobinamide phosphate + ADP (R05221, EC 2.7.1.156). Catalysed by adenosylcobinamide kinase / adenosylcobinamide-phosphate guanylyltransferase: cobU (KSS97_08085). Alternatively: Adenosyl cobinamide + GTP <=> Adenosyl cobinamide phosphate + GDP (R06558, EC 2.7.1.156). Catalysed by adenosylcobinamide kinase / adenosylcobinamide-phosphate guanylyltransferase: cobU.
  Alternative to steps 3-4: Adenosyl cobyrinate hexaamide => Adenosyl cobinamide phosphate. Adenosyl cobyrinate hexaamide + D-1-Aminopropan-2-ol O-phosphate + ATP <=> Adenosyl cobinamide phosphate + ADP + Orthophosphate (R06529, EC 6.3.1.10). Catalysed by cobalamin biosynthesis protein CobC: cobD; adenosylcobinamide-phosphate synthase: cbiB.
(5) Adenosyl cobinamide phosphate => Adenosine-GDP-cobinamide. Adenosyl cobinamide phosphate + GTP <=> Adenosine-GDP-cobinamide + Diphosphate (R05222, EC 2.7.7.62). Catalysed by adenosylcobinamide kinase / adenosylcobinamide-phosphate guanylyltransferase: cobU.
(6) New starting compound: Dimethylbenzimidazole => N1-(5-Phospho-alpha-D-ribosyl)-5,6-dimethylbenzimidazole. Nicotinate D-ribonucleotide + Dimethylbenzimidazole <=> Nicotinate + N1-(5-Phospho-alpha-D-ribosyl)-5,6-dimethylbenzimidazole + H+ (R04148, EC 2.4.2.21). Catalysed by nicotinate-nucleotide--dimethylbenzimidazole phosphoribosyltransferase: cobT (KSS97_08090).
(7) N1-(5-Phospho-alpha-D-ribosyl)-5,6-dimethylbenzimidazole => alpha-Ribazole. N1-(5-Phospho-alpha-D-ribosyl)-5,6-dimethylbenzimidazole + H2O <=> alpha-Ribazole + Orthophosphate (R04594, EC 3.1.3.73). Catalysed by alpha-ribazole phosphatase: KSS97_08095.
(8) Adenosine-GDP-cobinamide + alpha-Ribazole => Cobamide coenzyme. Cobamide coenzyme + GMP <=> Adenosine-GDP-cobinamide + alpha-Ribazole (R05223, EC 2.7.8.26). Catalysed by adenosylcobinamide-GDP ribazoletransferase: KSS97_08100.

Cobalamin biosynthesis, anaerobic, uroporphyrinogen III => sirohydrochlorin => cobyrinate a,c-diamide (module M00924, partly present):
(1) Uroporphyrinogen III => Precorrin 2. 2 S-Adenosyl-L-methionine + Uroporphyrinogen III <=> 2 S-Adenosyl-L-homocysteine + Precorrin 2 (R03194, EC 2.1.1.107). Catalysed by uroporphyrin-III C-methyltransferase / precorrin-2 dehydrogenase / sirohydrochlorin ferrochelatase: cysG (KSS97_18805); uroporphyrin-III C-methyltransferase: cobA (KSS97_14370), cobA (KSS97_20075); uroporphyrin-III C-methyltransferase: KSS97_28160.
(2) Precorrin 2 => Sirohydrochlorin. Precorrin 2 + NAD+ <=> Sirohydrochlorin + NADH + H+ (R03947, EC 1.3.1.76). Catalysed by uroporphyrin-III C-methyltransferase / precorrin-2 dehydrogenase / sirohydrochlorin ferrochelatase: cysG.
(3) Sirohydrochlorin => Cobalt-sirohydrochlorin. Reaction R05807. No gene is listed for this step.
(4) Cobalt-sirohydrochlorin => Cobalt-factor III. Cobalt-sirohydrochlorin + S-Adenosyl-L-methionine <=> Cobalt-factor III + S-Adenosyl-L-homocysteine (R05808, EC 2.1.1.151). Catalysed by precorrin-2/cobalt-factor-2 C20-methyltransferase: KSS97_04240.
(5) Cobalt-factor III => Cobalt-precorrin 4. S-Adenosyl-L-methionine + Cobalt-factor III + Reduced acceptor <=> S-Adenosyl-L-homocysteine + Cobalt-precorrin 4 + Acceptor (R11580, EC 2.1.1.272). Catalysed by cobalt-precorrin 5A hydrolase / cobalt-factor III methyltransferase / precorrin-3B C17-methyltransferase: cobJ (KSS97_04245).
(6) Cobalt-precorrin 4 => Cobalt-precorrin 5A. Cobalt-precorrin 4 + S-Adenosyl-L-methionine <=> Cobalt-precorrin 5A + S-Adenosyl-L-homocysteine (R05810, EC 2.1.1.271). Catalysed by precorrin-4/cobalt-precorrin-4 C11-methyltransferase: cobM (KSS97_11270).
(7) Cobalt-precorrin 5A => Cobalt-precorrin 5B. Cobalt-precorrin 5A + H2O <=> Cobalt-precorrin 5B + Acetaldehyde (R07772, EC 3.7.1.12). Catalysed by cobalt-precorrin 5A hydrolase: KSS97_11275; cobalt-precorrin 5A hydrolase / cobalt-factor III methyltransferase / precorrin-3B C17-methyltransferase: cobJ.
(8) Cobalt-precorrin 5B => Cobalt-precorrin 6. Cobalt-precorrin 5B + S-Adenosyl-L-methionine <=> Cobalt-precorrin 6 + S-Adenosyl-L-homocysteine (R07773, EC 2.1.1.195). Catalysed by cobalt-precorrin-5B (C1)-methyltransferase: KSS97_04220.
(9) Cobalt-precorrin 6 => Cobalt-dihydro-precorrin 6. Cobalt-precorrin 6 + NADH + H+ <=> Cobalt-dihydro-precorrin 6 + NAD+ (R05812, EC 1.3.1.106). Catalysed by precorrin-6A/cobalt-precorrin-6A reductase: KSS97_04215.
(10) Cobalt-dihydro-precorrin 6 => Cobalt-precorrin 7. Cobalt-dihydro-precorrin 6 + S-Adenosyl-L-methionine <=> Cobalt-precorrin 7 + S-Adenosyl-L-homocysteine + CO2 (R07774, EC 2.1.1.196). Catalysed by precorrin-6B C5,15-methyltransferase / cobalt-precorrin-6B C5,C15-methyltransferase: cbiE (KSS97_04225).
(11) Cobalt-precorrin 7 => Cobalt-precorrin 8. Cobalt-precorrin 7 + S-Adenosyl-L-methionine <=> Cobalt-precorrin 8 + S-Adenosyl-L-homocysteine (R07775, EC 2.1.1.289). Catalysed by precorrin-6B C5,15-methyltransferase / cobalt-precorrin-6B C5,C15-methyltransferase: cbiE.
(12) Cobalt-precorrin 8 <=> Cobyrinate (R05814, EC 5.4.99.60). Catalysed by precorrin-8X/cobalt-precorrin-8 methylmutase: KSS97_04235.
(13) Cobyrinate => Cob(II)yrinate a,c diamide. Cobyrinate + 2 L-Glutamine + 2 ATP + 2 H2O <=> Cob(II)yrinate a,c diamide + 2 L-Glutamate + 2 ADP + 2 Orthophosphate (R05815, EC 6.3.5.11). Catalysed by cobyrinic acid a,c-diamide synthase: KSS97_08060.

Cobalamin biosynthesis, aerobic, uroporphyrinogen III => precorrin 2 => cobyrinate a,c-diamide (module M00925, partly present):
(1) Uroporphyrinogen III => Precorrin 2. Reaction R03194 (cysG, cobA, KSS97_28160), as in step 1 of module M00924.
(2) Precorrin 2 => Precorrin 3A. S-Adenosyl-L-methionine + Precorrin 2 <=> S-Adenosyl-L-homocysteine + Precorrin 3A + H+ (R03948, EC 2.1.1.130). Catalysed by precorrin-2/cobalt-factor-2 C20-methyltransferase: KSS97_04240.
(3) Precorrin 3A => Precorrin 3B. Precorrin 3A + Oxygen + NADH + H+ <=> Precorrin 3B + NAD+ + H2O (R05217, EC 1.14.13.83). Catalysed by precorrin-3B synthase: cobG (KSS97_04230).
(4) Precorrin 3B => Precorrin 4. S-Adenosyl-L-methionine + Precorrin 3B <=> S-Adenosyl-L-homocysteine + Precorrin 4 (R05180, EC 2.1.1.131). Catalysed by cobalt-precorrin 5A hydrolase / cobalt-factor III methyltransferase / precorrin-3B C17-methyltransferase: cobJ.
(5) Precorrin 4 => Precorrin 5. S-Adenosyl-L-methionine + Precorrin 4 <=> S-Adenosyl-L-homocysteine + Precorrin 5 (R05181, EC 2.1.1.133). Catalysed by precorrin-4/cobalt-precorrin-4 C11-methyltransferase: cobM.
(6) Precorrin 5 => Precorrin 6X. Precorrin 6X + Acetate + S-Adenosyl-L-homocysteine <=> Precorrin 5 + S-Adenosyl-L-methionine + H2O (R05219, EC 2.1.1.152). Catalysed by precorrin-6A synthase: cobF (KSS97_10760).
(7) Precorrin 6X => Precorrin 6Y. Precorrin 6Y + NADP+ <=> Precorrin 6X + NADPH + H+ (R05150, EC 1.3.1.54). Catalysed by precorrin-6A/cobalt-precorrin-6A reductase: KSS97_04215.
(8) Precorrin 6Y => Precorrin 8X. 2 S-Adenosyl-L-methionine + Precorrin 6Y <=> 2 S-Adenosyl-L-homocysteine + Precorrin 8X + CO2 (R05149, EC 2.1.1.132). Catalysed by precorrin-6B C5,15-methyltransferase / cobalt-precorrin-6B C5,C15-methyltransferase: cbiE.
(9) Precorrin 8X <=> Hydrogenobyrinate (R05177, EC 5.4.99.61). Catalysed by precorrin-8X/cobalt-precorrin-8 methylmutase: KSS97_04235.
(10) Hydrogenobyrinate => Hydrogenobyrinate a,c diamide. Hydrogenobyrinate + 2 L-Glutamine + 2 ATP + 2 H2O <=> Hydrogenobyrinate a,c diamide + 2 Orthophosphate + 2 L-Glutamate + 2 ADP (R05224, EC 6.3.5.9). Catalysed by cobyrinic acid a,c-diamide synthase: KSS97_08060.
(11) Hydrogenobyrinate a,c diamide => Cob(II)yrinate a,c diamide. Hydrogenobyrinate a,c diamide + Cobalt ion + ATP + H2O <=> Cob(II)yrinate a,c diamide + Orthophosphate + ADP + H+ (R05227, EC 6.6.1.2). Catalysed by cobaltochelatase CobN: cobN (KSS97_11885).

Heme biosynthesis, plants and bacteria, glutamate => heme (module M00121, partly present):
(1) L-Glutamate => L-Glutamyl-tRNA(Glu). tRNA(Glu) + L-Glutamate + ATP <=> L-Glutamyl-tRNA(Glu) + Diphosphate + AMP (R05578, EC 6.1.1.17). Catalysed by glutamyl-tRNA synthetase: gltX (KSS97_19905).
(2) L-Glutamyl-tRNA(Glu) => (S)-4-Amino-5-oxopentanoate. L-Glutamyl-tRNA(Glu) + NADPH + H+ <=> (S)-4-Amino-5-oxopentanoate + tRNA(Glu) + NADP+ (R04109, EC 1.2.1.70). Catalysed by glutamyl-tRNA reductase: hemA (KSS97_24305).
(3) (S)-4-Amino-5-oxopentanoate => 5-Aminolevulinate. 5-Aminolevulinate <=> (S)-4-Amino-5-oxopentanoate (R02272, EC 5.4.3.8). Catalysed by glutamate-1-semialdehyde 2,1-aminomutase: KSS97_18025, hemL (KSS97_25305).
(4) 5-Aminolevulinate => Porphobilinogen. 2 5-Aminolevulinate <=> Porphobilinogen + 2 H2O (R00036, EC 4.2.1.24). Catalysed by porphobilinogen synthase: hemB (KSS97_10825), hemB (KSS97_28065).
(5) Porphobilinogen => Hydroxymethylbilane. 4 Porphobilinogen + H2O <=> Hydroxymethylbilane + 4 Ammonia (R00084, EC 2.5.1.61). Catalysed by hydroxymethylbilane synthase: hemC (KSS97_28165).
(6) Hydroxymethylbilane => Uroporphyrinogen III. Reaction R03165. No gene is listed for this step.
(7) Uroporphyrinogen III => Coproporphyrinogen III. Uroporphyrinogen III <=> Coproporphyrinogen III + 4 CO2 (R03197, EC 4.1.1.37). Catalysed by uroporphyrinogen decarboxylase: hemE (KSS97_03200).
(8) Coproporphyrinogen III => Protoporphyrinogen IX. Coproporphyrinogen III + Oxygen <=> Protoporphyrinogen IX + 2 CO2 + 2 H2O (R03220, EC 1.3.3.3). Catalysed by coproporphyrinogen III oxidase: hemF (KSS97_01285). Alternatively: Coproporphyrinogen III + 2 S-Adenosyl-L-methionine <=> Protoporphyrinogen IX + 2 CO2 + 2 L-Methionine + 2 5'-Deoxyadenosine (R06895, EC 1.3.98.3). Catalysed by oxygen-independent coproporphyrinogen III oxidase: hemN (KSS97_09870), KSS97_14320, hemN (KSS97_14325).
(9) Protoporphyrinogen IX => Protoporphyrin. Protoporphyrinogen IX + 3 Acceptor <=> Protoporphyrin + 3 Reduced acceptor (R12605, EC 1.3.99.-). Catalysed by protoporphyrinogen IX oxidase: hemJ (KSS97_26275).
(10) Protoporphyrin => Heme. Protoporphyrin + Fe2+ <=> Heme + 2 H+ (R00310, EC 4.98.1.1). Catalysed by protoporphyrin/coproporphyrin ferrochelatase: hemH (KSS97_24240).

Further reactions:
  Coproporphyrin III => Fe-coproporphyrin III. Fe-coproporphyrin III + 2 H+ <=> Coproporphyrin III + Fe2+ (R11329, EC 4.99.1.9). Catalysed by protoporphyrin/coproporphyrin ferrochelatase: hemH.
  Sirohydrochlorin => Siroheme. Siroheme + 2 H+ <=> Fe2+ + Sirohydrochlorin (R02864, EC 4.99.1.4). Catalysed by uroporphyrin-III C-methyltransferase / precorrin-2 dehydrogenase / sirohydrochlorin ferrochelatase: cysG.
  Siroheme => 12,18-Didecarboxysiroheme. Siroheme <=> 12,18-Didecarboxysiroheme + 2 CO2 (R12000, EC 4.1.1.111). Catalysed by siroheme decarboxylase: KSS97_14380, KSS97_14385, KSS97_14390, KSS97_14395.
  Cob(I)yrinate a,c diamide => Adenosyl cobyrinate a,c diamide. Cob(I)yrinate a,c diamide + ATP <=> Adenosyl cobyrinate a,c diamide + Triphosphate (R05220, EC 2.5.1.17). Catalysed by cob(I)alamin adenosyltransferase: KSS97_06975; cob(I)alamin adenosyltransferase: cobO.
  Uroporphyrinogen I => Coproporphyrinogen I. Uroporphyrinogen I <=> Coproporphyrinogen I + 4 CO2 (R04972, EC 4.1.1.37). Catalysed by uroporphyrinogen decarboxylase: hemE.
  Protoporphyrin => Magnesium protoporphyrin. ATP + Protoporphyrin + Magnesium cation + H2O <=> ADP + Orthophosphate + Magnesium protoporphyrin + 2 H+ (R03877, EC 6.6.1.1). Catalysed by magnesium chelatase subunit I: KSS97_11890.
  Fe2+ => Fe3+. Oxygen + 4 Fe2+ + 4 H+ <=> 4 Fe3+ + 2 H2O (R00078, EC 1.16.3.1). Catalysed by bacterioferritin: KSS97_04060, bfr (KSS97_07285), bfr (KSS97_25975).
  Heme => Heme O. Heme + H2O + trans,trans-Farnesyl diphosphate <=> Heme O + Diphosphate (R07411, EC 2.5.1.141). Catalysed by heme o synthase: cyoE (KSS97_01395), cyoE (KSS97_05850).
  Heme O => Heme A. Heme O + H2O + 2 Acceptor <=> Heme A + 2 Reduced acceptor (R07412, EC 1.17.99.9). Catalysed by heme a synthase: KSS97_01400.
  Heme => Biliverdin-IX-delta + Fe2+. Heme + 3 Reduced acceptor + 3 Oxygen <=> Biliverdin-IX-delta + CO + Fe2+ + 3 Acceptor + 3 H2O (R11816, EC 1.14.99.58). Catalysed by heme oxygenase (biliverdin-IX-beta and delta-forming): KSS97_22510; heme oxygenase (biliverdin-IX-beta and delta-forming): KSS97_07380.
  Heme => Biliverdin-IX-beta + Fe2+. Heme + 3 Reduced acceptor + 3 Oxygen <=> Biliverdin-IX-beta + CO + Fe2+ + 3 Acceptor + 3 H2O (R11817, EC 1.14.99.58). Catalysed by heme oxygenase (biliverdin-IX-beta and delta-forming): KSS97_22510; heme oxygenase (biliverdin-IX-beta and delta-forming): KSS97_07380.
  Dihydro-heme d1 => Heme d1. Dihydro-heme d1 + Acceptor <=> Heme d1 + Reduced acceptor (R12698). Catalysed by dihydro-heme d1 dehydrogenase: KSS97_14365.
  Cob(I)alamin => Cobamide coenzyme. ATP + Cob(I)alamin <=> Triphosphate + Cobamide coenzyme (R01492, EC 2.5.1.17). Catalysed by cob(I)alamin adenosyltransferase: KSS97_06975; cob(I)alamin adenosyltransferase: cobO.
  Cobinamide => Adenosyl cobinamide. ATP + Cobinamide <=> Triphosphate + Adenosyl cobinamide (R07268, EC 2.5.1.17). Catalysed by cob(I)alamin adenosyltransferase: KSS97_06975; cob(I)alamin adenosyltransferase: cobO.

Compounds on the reference map, across all species:
L-Glutamate; Heme; Glycine; L-Threonine; Cobamide coenzyme; 5-Aminolevulinate; Bilirubin; Biliverdin; Cytochrome c; Cob(II)alamin; Siroheme; Cob(I)alamin; Porphobilinogen; Aquacob(III)alamin; Hydroxymethylbilane; Uroporphyrinogen III; Protoporphyrinogen IX; Hemoglobin; Chlorophyllide; Protoporphyrin; Precorrin 2; Uroporphyrin III; 4,5-Dioxopentanoate; Cyanocobalamin; Protochlorophyllide; L-Glutamyl-tRNA(Glu); Transferrin[Fe(II)]2; Dimethylbenzimidazole; Transferrin[Fe(III)]2; (R)-1-Aminopropan-2-ol; Coproporphyrinogen III; Aminoimidazole ribotide; Magnesium protoporphyrin; (S)-4-Amino-5-oxopentanoate; D-1-Aminopropan-2-ol O-phosphate; Magnesium protoporphyrin monomethyl ester; N1-(5-Phospho-alpha-D-ribosyl)-5,6-dimethylbenzimidazole; Chlorophyll a; Chlorophyll b; Uroporphyrinogen I; Uroporphyrin I; Coproporphyrinogen I; Coproporphyrin I; Coproporphyrin III; Precorrin 3A; Cobyrinate; Cobinamide; alpha-Ribazole; Coenzyme F430; Sirohydrochlorin; Apoferritin; Apotransferrin; Oxyhemoglobin; Myoglobin; Cytochrome a; Catalase; Peroxidase; (3Z)-Phycocyanobilin; Bilirubin beta-diglucuronide; L-Urobilinogen; I-Urobilinogen; D-Urobilinogen; L-Urobilin; Urobilin; D-Urobilin; Pheophytin a; Bacteriopheophytin; (3Z)-Phycoerythrobilin; (3Z)-Phytochromobilin; Precorrin 6Y; Precorrin 6X; Hydrogenobyrinate; Precorrin 3B; Precorrin 4; Precorrin 8X; Precorrin 5; Hydrogenobyrinate a,c diamide; Cob(II)yrinate a,c diamide; Cob(I)yrinate a,c diamide; Adenosyl cobyrinate a,c diamide; Adenosyl cobyrinate hexaamide; Adenosyl cobinamide; Adenosyl cobinamide phosphate; Adenosine-GDP-cobinamide; Bacteriochlorophyll a; Bacteriochlorophyll b; Cobalt-sirohydrochlorin; Cobalt-precorrin 4; Cobalt-precorrin 6; Cobalt-dihydro-precorrin 6; Cobalt-precorrin 8; 15,16-Dihydrobiliverdin; 13(1)-Hydroxy-magnesium-protoporphyrin IX 13-monomethyl ester; 13(1)-Oxo-magnesium-protoporphyrin IX 13-monomethyl ester; Divinylprotochlorophyllide; Divinyl chlorophyllide a; Divinylchlorophyll a; Zn-Bacteriochlorophyll a; L-Threonine O-3-phosphate; Fe2+; Fe3+; Heme A; Heme O; Cobalt-precorrin 5A; Cobalt-precorrin 5B; Cobalt-precorrin 7; 7(1)-Hydroxychlorophyllide a; Chlorophyllide b; Cobalt-factor III; Pheophorbide a; Red chlorophyll catabolite; Pyropheophorbide a; Primary fluorescent chlorophyll catabolite; 7(1)-Hydroxychlorophyll a; 3-Vinylbacteriochlorophyllide a; 3-Hydroxyethylbacteriochlorophyllide a; 3-Hydroxyethylchlorophyllide a; Bacteriochlorophyllide a; Bacteriochlorophyllide b; 8-Ethyl-12-methyl-3-vinylbacteriochlorophyllide d; Bacteriochlorophyllide d; Bacteriochlorophyllide c; Bacteriochlorophyll d; Bacteriochlorophyll c; Ferritin; 5-Oxo-delta-bilirubin; Geranylgeranyl bacteriochlorophyllide a; Fe-coproporphyrin III; 8,12-Diethyl-3-vinylbacteriochlorophyllide d; 12-Ethyl-8-propyl-3-vinylbacteriochlorophyllide d; 12-Ethyl-8-isobutyl-3-vinylbacteriochlorophyllide d; 8-Ethyl-12-methylbacteriochlorophyllide d; 8,12-Diethylbacteriochlorophyllide d; 12-Ethyl-8-propylbacteriochlorophyllide d; 12-Ethyl-8-isobutylbacteriochlorophyllide d; Geranylgeranyl bacteriochlorophyllide b; Nickel-sirohydrochlorin; Nickel-sirohydrochlorin a,c-diamide; 15,17(3)-Seco-F430-17(3)-acid; Bacteriochlorophyllide e; Biliverdin-IX-delta; Biliverdin-IX-beta; 5-Hydroxybenzimidazole; 12,18-Didecarboxysiroheme; Dihydro-heme d1; Heme d1; 5-Methoxybenzimidazole; 5-Methoxy-6-methylbenzimidazole

Modules complete in this genome:
  Cobalamin biosynthesis, cobyrinate a,c-diamide => cobalamin (M00122)

Related pathways:
  Purine metabolism; Alanine, aspartate and glutamate metabolism; Glycine, serine and threonine metabolism; Riboflavin metabolism
